XMP biosynthesis via de novo pathway in Halobacillus mangrovi

Class: Purine metabolism. Proteins placed by automatic annotation (unreviewed entries).

Sub-pathway: XMP from IMP
Step 1 of 1: IMP dehydrogenase (EC 1.1.1.205). Genes: guaB (HM131_01140, A0A1W5ZQF5)
  IMP + NAD(+) + H2O = XMP + NADH + H(+) [RHEA:11708]
